Bradyrhizobium sp. McL0616

Carbohydrate-active enzymes of this genome, by CAZy family (locus or protein name [GenBank protein]).
Taxonomy ID: 3415674
Lineage: cellular organisms; Bacteria; Pseudomonadati; Pseudomonadota; Alphaproteobacteria; Hyphomicrobiales; Nitrobacteraceae; Bradyrhizobium; unclassified Bradyrhizobium
Glycoside Hydrolases (GH) in 45 proteins; GlycosylTransferases (GT) in 72 proteins; Polysaccharide Lyases (PL) in 1 proteins; Carbohydrate Esterases (CE) in 8 proteins; Carbohydrate-Binding Modules (CBM) in 6 proteins

GH1 (2): ACPPVR_12960 [XSC04120.1]; ACPPVR_38935 [XSC01223.1]
GH3 (1): ACPPVR_21105 (NagZ) [XSB97908.1]
GH5 (1): ACPPVR_16565 [XSC04782.1]
GH10 (1): ACPPVR_34630 [XSC00436.1]
GH13 (5): ACPPVR_41270 [XSC01666.1]; ACPPVR_06150 [XSC02841.1]; ACPPVR_09620 (TreS) [XSC03500.1]; ACPPVR_09600 (TreY) [XSC03496.1]; ACPPVR_41260 [XSC01664.1]
GH15 (1): ACPPVR_09635 [XSC03503.1]
GH16 (1): ACPPVR_38940 [XSC05854.1]
GH17 (1): ACPPVR_21890 [XSB98055.1]
GH17+GT2 (1): ACPPVR_21880 [XSB98053.1]
GH23 (6): ACPPVR_31535 [XSB99854.1]; ACPPVR_16280 [XSC05694.1]; ACPPVR_18455 [XSC05705.1]; ACPPVR_10200 [XSC03613.1]; ACPPVR_20910 [XSC05588.1]; ACPPVR_18820 [XSC05198.1]
GH25 (1): ACPPVR_21835 [XSB98045.1]
GH33 (1): ACPPVR_31660 [XSB99878.1]
GH74 (2): ACPPVR_13995 [XSC04298.1]; ACPPVR_27720 [XSB99140.1]
GH77 (1): ACPPVR_09630 (MalQ) [XSC03502.1]
GH79 (1): ACPPVR_09280 [XSC03434.1]
GH102 (1): ACPPVR_00980 [XSC01914.1]
GH103 (7): ACPPVR_26675 [XSB98943.1]; ACPPVR_23845 [XSB98413.1]; ACPPVR_36725 [XSC00811.1]; ACPPVR_06765 [XSC02959.1]; ACPPVR_10040 [XSC03582.1]; ACPPVR_33645 [XSC00248.1]; ACPPVR_21280 [XSB97938.1]
GH130 (1): ACPPVR_18435 [XSC05129.1]
GH172 (1): ACPPVR_26695 [XSB98947.1]
GH176 (1): ACPPVR_31245 [XSB99800.1]
GHnc (3): ACPPVR_05780 [XSC02774.1]; ACPPVR_08975 [XSC03376.1]; ACPPVR_18560 [XSC05153.1]
GHnc+GH13 (1): ACPPVR_09625 (fragment) [XSC03501.1]
GT1 (2): ACPPVR_31775 (fragment) [XSC05802.1]; ACPPVR_31645 [XSB99875.1]
GT2 (20): ACPPVR_37940 [XSC01040.1]; ACPPVR_22735 [XSB98207.1]; ACPPVR_13850 [XSC04281.1]; ACPPVR_13750 [XSC04263.1]; ACPPVR_33580 [XSC00235.1]; ACPPVR_08650 [XSC03314.1]; ACPPVR_27615 [XSB99121.1]; ACPPVR_13835 [XSC04278.1]; ACPPVR_16815 (MdoH) [XSC04827.1]; ACPPVR_27740 [XSB99144.1]; ACPPVR_31860 [XSB99914.1]; ACPPVR_22730 [XSB98206.1]; ACPPVR_33935 (fragment) [XSC00302.1]; ACPPVR_15680 [XSC04618.1]; ACPPVR_34045 [XSC00324.1]; ACPPVR_27730 (fragment) [XSB99142.1]; ACPPVR_37935 [XSC05845.1]; ACPPVR_23185 [XSB98292.1]; ACPPVR_16540 [XSC04777.1]; ACPPVR_37710 [XSC00998.1]
GT4 (20): ACPPVR_34015 [XSC00318.1]; ACPPVR_10285 [XSC03630.1]; ACPPVR_27745 [XSB99145.1]; ACPPVR_35500 [XSC00595.1]; ACPPVR_11835 [XSC03914.1]; ACPPVR_14215 [XSC04338.1]; ACPPVR_27725 [XSB99141.1]; ACPPVR_16545 [XSC04778.1]; ACPPVR_16525 [XSC05695.1]; ACPPVR_31255 [XSB99802.1]; ACPPVR_33995 [XSC00314.1]; ACPPVR_34000 [XSC00315.1]; ACPPVR_27715 (fragment) [XSB99139.1]; ACPPVR_13785 [XSC04270.1]; ACPPVR_34020 [XSC00319.1]; ACPPVR_14415 [XSC04376.1]; ACPPVR_19760 [XSC05371.1]; ACPPVR_27600 [XSB99118.1]; ACPPVR_18430 [XSC05128.1]; ACPPVR_01485 [XSC02005.1]
GT5 (2): ACPPVR_31150 (GlgA) [XSB99782.1]; ACPPVR_11325 (GlgA) [XSC03819.1]
GT9 (1): ACPPVR_14240 (WaaF) [XSC04343.1]
GT19 (1): ACPPVR_20575 (LpxB) [XSC05523.1]
GT20 (1): ACPPVR_02905 [XSC02268.1]
GT26 (2): ACPPVR_37955 [XSC01043.1]; ACPPVR_27795 [XSB99155.1]
GT27 (1): ACPPVR_22725 [XSB98205.1]
GT28 (1): ACPPVR_10475 (MurG) [XSC03664.1]
GT30 (1): ACPPVR_37640 [XSC00985.1]
GT32 (2): ACPPVR_02035 [XSC02106.1]; ACPPVR_15690 [XSC04620.1]
GT35 (1): ACPPVR_04840 [XSC02606.1]
GT39 (1): ACPPVR_33810 [XSC05814.1]
GT41 (1): ACPPVR_18785 [XSC05192.1]
GT51 (5): ACPPVR_24230 [XSB98486.1]; ACPPVR_29410 [XSB99463.1]; ACPPVR_23200 (PbpC) [XSB98295.1]; ACPPVR_41040 (MtgA) [XSC01623.1]; ACPPVR_41220 [XSC01658.1]
GT62 (1): ACPPVR_01275 (fragment) [XSC01969.1]
GT71 (1): ACPPVR_31835 [XSB99909.1]
GT119 (1): ACPPVR_10470 (FtsW) [XSC03663.1]
GTnc (6): ACPPVR_33290 [XSC00177.1]; ACPPVR_29625 [XSB99504.1]; ACPPVR_16575 [XSC04784.1]; ACPPVR_33945 [XSC00304.1]; ACPPVR_31840 [XSB99910.1]; ACPPVR_14265 [XSC04348.1]
PL12 (1): ACPPVR_16530 [XSC04775.1]
CE4 (6): ACPPVR_24970 [XSB98626.1]; ACPPVR_04575 [XSC02559.1]; ACPPVR_18245 [XSC05092.1]; ACPPVR_01720 [XSC02046.1]; ACPPVR_13040 (PuuE) [XSC04135.1]; ACPPVR_18250 [XSC05093.1]
CE9 (1): ACPPVR_05185 [XSC02669.1]
CE11 (1): ACPPVR_10510 (LpxC) [XSC03671.1]
CBM48+GH13 (3): ACPPVR_09615 (GlgB) [XSC03499.1]; ACPPVR_09610 (GlgX) [XSC03498.1]; ACPPVR_09605 (TreZ) [XSC03497.1]
CBM50 (1): ACPPVR_02755 [XSC02240.1]
CBM50+CBM50 (1): ACPPVR_21165 [XSB97920.1]
CBMnc (1): ACPPVR_37855 [XSC01025.1]